Reactions with no subsystem in Henningerozyma blattae (part 17 of 20)
Subsystem of ecModel_batch_curated (Yeast-Species-GEMs, ec_Tetrapisispora_blattae_GEM), a genome-scale metabolic model of Henningerozyma blattae. It holds 3507 reactions and 612 genes.

- malonyl-CoA [cytoplasm] => malonyl-CoA [endoplasmic reticulum membrane]. malonyl-CoA transport, cytoplasm-ER membrane, no gene assigned.
- malonyl-CoA [endoplasmic reticulum membrane] => malonyl-CoA [cytoplasm]. malonyl-CoA transport, cytoplasm-ER membrane (reversible), no gene assigned.
- lauroyl-CoA [cytoplasm] => lauroyl-CoA [endoplasmic reticulum membrane]. lauroyl-CoA transport, cytoplasm-ER membrane, no gene assigned.
- lauroyl-CoA [endoplasmic reticulum membrane] => lauroyl-CoA [cytoplasm]. lauroyl-CoA transport, cytoplasm-ER membrane (reversible), no gene assigned.
- lauroyl-CoA [cytoplasm] => lauroyl-CoA [lipid particle]. lauroyl-CoA transport, cytoplasm-lipid particle, no gene assigned.
- lauroyl-CoA [lipid particle] => lauroyl-CoA [cytoplasm]. lauroyl-CoA transport, cytoplasm-lipid particle (reversible), no gene assigned.
- myristoyl-CoA [cytoplasm] => myristoyl-CoA [endoplasmic reticulum membrane]. myristoyl-CoA transport, cytoplasm-ER membrane, no gene assigned.
- myristoyl-CoA [endoplasmic reticulum membrane] => myristoyl-CoA [cytoplasm]. myristoyl-CoA transport, cytoplasm-ER membrane (reversible), no gene assigned.
- myristoyl-CoA [cytoplasm] => myristoyl-CoA [lipid particle]. myristoyl-CoA transport, cytoplasm-lipid particle, no gene assigned.
- myristoyl-CoA [lipid particle] => myristoyl-CoA [cytoplasm]. myristoyl-CoA transport, cytoplasm-lipid particle (reversible), no gene assigned.
- palmitoleoyl-CoA(4-) [cytoplasm] => palmitoleoyl-CoA(4-) [endoplasmic reticulum membrane]. palmitoleoyl-CoA transport, cytoplasm-ER membrane, no gene assigned.
- palmitoleoyl-CoA(4-) [endoplasmic reticulum membrane] => palmitoleoyl-CoA(4-) [cytoplasm]. palmitoleoyl-CoA transport, cytoplasm-ER membrane (reversible), no gene assigned.
- palmitoleoyl-CoA(4-) [cytoplasm] => palmitoleoyl-CoA(4-) [lipid particle]. palmitoleoyl-CoA transport, cytoplasm-lipid particle, no gene assigned.
- palmitoleoyl-CoA(4-) [lipid particle] => palmitoleoyl-CoA(4-) [cytoplasm]. palmitoleoyl-CoA transport, cytoplasm-lipid particle (reversible), no gene assigned.
- palmitoleoyl-CoA(4-) [cytoplasm] => palmitoleoyl-CoA(4-) [mitochondrial membrane]. palmitoleoyl-CoA transport, cytoplasm-mitochondrial membrane, no gene assigned.
- palmitoleoyl-CoA(4-) [mitochondrial membrane] => palmitoleoyl-CoA(4-) [cytoplasm]. palmitoleoyl-CoA transport, cytoplasm-mitochondrial membrane (reversible), no gene assigned.
- oleoyl-CoA [cytoplasm] => oleoyl-CoA [endoplasmic reticulum membrane]. oleoyl-CoA transport, cytoplasm-ER membrane, no gene assigned.
- oleoyl-CoA [endoplasmic reticulum membrane] => oleoyl-CoA [cytoplasm]. oleoyl-CoA transport, cytoplasm-ER membrane (reversible), no gene assigned.
- oleoyl-CoA [cytoplasm] => oleoyl-CoA [lipid particle]. oleoyl-CoA transport, cytoplasm-lipid particle, no gene assigned.
- oleoyl-CoA [lipid particle] => oleoyl-CoA [cytoplasm]. oleoyl-CoA transport, cytoplasm-lipid particle (reversible), no gene assigned.
- oleoyl-CoA [cytoplasm] => oleoyl-CoA [mitochondrial membrane]. oleoyl-CoA transport, cytoplasm-mitochondrial membrane, no gene assigned.
- oleoyl-CoA [mitochondrial membrane] => oleoyl-CoA [cytoplasm]. oleoyl-CoA transport, cytoplasm-mitochondrial membrane (reversible), no gene assigned.
- icosanoyl-CoA [cytoplasm] => icosanoyl-CoA [endoplasmic reticulum membrane]. icosanoyl-CoA transport, cytoplasm-ER membrane, no gene assigned.
- icosanoyl-CoA [endoplasmic reticulum membrane] => icosanoyl-CoA [cytoplasm]. icosanoyl-CoA transport, cytoplasm-ER membrane (reversible), no gene assigned.
- icosanoyl-CoA [cytoplasm] => icosanoyl-CoA [cell envelope]. icosanoyl-CoA transport, cell envelope-cytoplasm (reversible), no gene assigned.
- icosanoyl-CoA [cell envelope] => icosanoyl-CoA [cytoplasm]. icosanoyl-CoA transport, cell envelope-cytoplasm, no gene assigned.
- CTP [cytoplasm] => CTP [endoplasmic reticulum membrane]. CTP transport, cytoplasm-ER membrane, no gene assigned.
- CTP [endoplasmic reticulum membrane] => CTP [cytoplasm]. CTP transport, cytoplasm-ER membrane (reversible), no gene assigned.
- CDP-ethanolamine [cytoplasm] => CDP-ethanolamine [endoplasmic reticulum membrane]. CDP-ethanolamine transport, cytoplasm-ER membrane, no gene assigned.
- CDP-ethanolamine [endoplasmic reticulum membrane] => CDP-ethanolamine [cytoplasm]. CDP-ethanolamine transport, cytoplasm-ER membrane (reversible), no gene assigned.
- CDP-choline [cytoplasm] => CDP-choline [endoplasmic reticulum membrane]. CDP-choline transport, cytoplasm-ER membrane, no gene assigned.
- CDP-choline [endoplasmic reticulum membrane] => CDP-choline [cytoplasm]. CDP-choline transport, cytoplasm-ER membrane (reversible), no gene assigned.
- 1-phosphatidyl-1D-myo-inositol (1-16:0, 2-16:1) [cytoplasm] => 1-phosphatidyl-1D-myo-inositol (1-16:0, 2-16:1) [endoplasmic reticulum membrane]. 1-phosphatidyl-1D-myo-inositol (1-16:0, 2-16:1) transport, cytoplasm-ER membrane, no gene assigned.
- 1-phosphatidyl-1D-myo-inositol (1-16:0, 2-16:1) [endoplasmic reticulum membrane] => 1-phosphatidyl-1D-myo-inositol (1-16:0, 2-16:1) [Golgi membrane]. 1-phosphatidyl-1D-myo-inositol (1-16:0, 2-16:1) transport, ER membrane-Golgi membrane, no gene assigned.
- 1-phosphatidyl-1D-myo-inositol (1-16:0, 2-16:1) [Golgi membrane] => 1-phosphatidyl-1D-myo-inositol (1-16:0, 2-16:1) [endoplasmic reticulum membrane]. 1-phosphatidyl-1D-myo-inositol (1-16:0, 2-16:1) transport, ER membrane-Golgi membrane (reversible), no gene assigned.
- 1-phosphatidyl-1D-myo-inositol (1-16:0, 2-16:1) [endoplasmic reticulum membrane] => 1-phosphatidyl-1D-myo-inositol (1-16:0, 2-16:1) [vacuolar membrane]. 1-phosphatidyl-1D-myo-inositol (1-16:0, 2-16:1) transport, ER membrane-vacuolar membrane, no gene assigned.
- 1-phosphatidyl-1D-myo-inositol (1-16:0, 2-16:1) [vacuolar membrane] => 1-phosphatidyl-1D-myo-inositol (1-16:0, 2-16:1) [endoplasmic reticulum membrane]. 1-phosphatidyl-1D-myo-inositol (1-16:0, 2-16:1) transport, ER membrane-vacuolar membrane (reversible), no gene assigned.
- 1-phosphatidyl-1D-myo-inositol (1-16:0, 2-16:1) [endoplasmic reticulum membrane] => 1-phosphatidyl-1D-myo-inositol (1-16:0, 2-16:1) [cell envelope]. 1-phosphatidyl-1D-myo-inositol (1-16:0, 2-16:1) transport, ER membrane-cell envelope, no gene assigned.
- 1-phosphatidyl-1D-myo-inositol (1-16:0, 2-16:1) [cell envelope] => 1-phosphatidyl-1D-myo-inositol (1-16:0, 2-16:1) [endoplasmic reticulum membrane]. 1-phosphatidyl-1D-myo-inositol (1-16:0, 2-16:1) transport, ER membrane-cell envelope (reversible), no gene assigned.
- 1-phosphatidyl-1D-myo-inositol (1-16:0, 2-16:1) [endoplasmic reticulum membrane] => 1-phosphatidyl-1D-myo-inositol (1-16:0, 2-16:1) [nucleus]. 1-phosphatidyl-1D-myo-inositol (1-16:0, 2-16:1) transport, ER membrane-nucleus, no gene assigned.
- 1-phosphatidyl-1D-myo-inositol (1-16:0, 2-16:1) [nucleus] => 1-phosphatidyl-1D-myo-inositol (1-16:0, 2-16:1) [endoplasmic reticulum membrane]. 1-phosphatidyl-1D-myo-inositol (1-16:0, 2-16:1) transport, ER membrane-nucleus (reversible), no gene assigned.
- 1-phosphatidyl-1D-myo-inositol (1-16:0, 2-16:1) [endoplasmic reticulum membrane] => 1-phosphatidyl-1D-myo-inositol (1-16:0, 2-16:1) [cytoplasm]. 1-phosphatidyl-1D-myo-inositol (1-16:0, 2-16:1) transport, cytoplasm-ER membrane (reversible), no gene assigned.
- 1-phosphatidyl-1D-myo-inositol (1-16:1, 2-16:1) [cytoplasm] => 1-phosphatidyl-1D-myo-inositol (1-16:1, 2-16:1) [endoplasmic reticulum membrane]. 1-phosphatidyl-1D-myo-inositol (1-16:1, 2-16:1) transport, cytoplasm-ER membrane, no gene assigned.
- 1-phosphatidyl-1D-myo-inositol (1-16:1, 2-16:1) [endoplasmic reticulum membrane] => 1-phosphatidyl-1D-myo-inositol (1-16:1, 2-16:1) [Golgi membrane]. 1-phosphatidyl-1D-myo-inositol (1-16:1, 2-16:1) transport, ER membrane-Golgi membrane, no gene assigned.
- 1-phosphatidyl-1D-myo-inositol (1-16:1, 2-16:1) [Golgi membrane] => 1-phosphatidyl-1D-myo-inositol (1-16:1, 2-16:1) [endoplasmic reticulum membrane]. 1-phosphatidyl-1D-myo-inositol (1-16:1, 2-16:1) transport, ER membrane-Golgi membrane (reversible), no gene assigned.
- 1-phosphatidyl-1D-myo-inositol (1-16:1, 2-16:1) [endoplasmic reticulum membrane] => 1-phosphatidyl-1D-myo-inositol (1-16:1, 2-16:1) [vacuolar membrane]. 1-phosphatidyl-1D-myo-inositol (1-16:1, 2-16:1) transport, ER membrane-vacuolar membrane, no gene assigned.
- 1-phosphatidyl-1D-myo-inositol (1-16:1, 2-16:1) [vacuolar membrane] => 1-phosphatidyl-1D-myo-inositol (1-16:1, 2-16:1) [endoplasmic reticulum membrane]. 1-phosphatidyl-1D-myo-inositol (1-16:1, 2-16:1) transport, ER membrane-vacuolar membrane (reversible), no gene assigned.
- 1-phosphatidyl-1D-myo-inositol (1-16:1, 2-16:1) [endoplasmic reticulum membrane] => 1-phosphatidyl-1D-myo-inositol (1-16:1, 2-16:1) [cell envelope]. 1-phosphatidyl-1D-myo-inositol (1-16:1, 2-16:1) transport, ER membrane-cell envelope, no gene assigned.
- 1-phosphatidyl-1D-myo-inositol (1-16:1, 2-16:1) [cell envelope] => 1-phosphatidyl-1D-myo-inositol (1-16:1, 2-16:1) [endoplasmic reticulum membrane]. 1-phosphatidyl-1D-myo-inositol (1-16:1, 2-16:1) transport, ER membrane-cell envelope (reversible), no gene assigned.
- 1-phosphatidyl-1D-myo-inositol (1-16:1, 2-16:1) [endoplasmic reticulum membrane] => 1-phosphatidyl-1D-myo-inositol (1-16:1, 2-16:1) [nucleus]. 1-phosphatidyl-1D-myo-inositol (1-16:1, 2-16:1) transport, ER membrane-nucleus, no gene assigned.
- 1-phosphatidyl-1D-myo-inositol (1-16:1, 2-16:1) [nucleus] => 1-phosphatidyl-1D-myo-inositol (1-16:1, 2-16:1) [endoplasmic reticulum membrane]. 1-phosphatidyl-1D-myo-inositol (1-16:1, 2-16:1) transport, ER membrane-nucleus (reversible), no gene assigned.
- 1-phosphatidyl-1D-myo-inositol (1-16:1, 2-16:1) [endoplasmic reticulum membrane] => 1-phosphatidyl-1D-myo-inositol (1-16:1, 2-16:1) [cytoplasm]. 1-phosphatidyl-1D-myo-inositol (1-16:1, 2-16:1) transport, cytoplasm-ER membrane (reversible), no gene assigned.
- 1-phosphatidyl-1D-myo-inositol (1-18:1, 2-16:1) [cytoplasm] => 1-phosphatidyl-1D-myo-inositol (1-18:1, 2-16:1) [endoplasmic reticulum membrane]. 1-phosphatidyl-1D-myo-inositol (1-18:1, 2-16:1) transport, cytoplasm-ER membrane, no gene assigned.
- 1-phosphatidyl-1D-myo-inositol (1-18:1, 2-16:1) [endoplasmic reticulum membrane] => 1-phosphatidyl-1D-myo-inositol (1-18:1, 2-16:1) [Golgi membrane]. 1-phosphatidyl-1D-myo-inositol (1-18:1, 2-16:1) transport, ER membrane-Golgi membrane, no gene assigned.
- 1-phosphatidyl-1D-myo-inositol (1-18:1, 2-16:1) [Golgi membrane] => 1-phosphatidyl-1D-myo-inositol (1-18:1, 2-16:1) [endoplasmic reticulum membrane]. 1-phosphatidyl-1D-myo-inositol (1-18:1, 2-16:1) transport, ER membrane-Golgi membrane (reversible), no gene assigned.
- 1-phosphatidyl-1D-myo-inositol (1-18:1, 2-16:1) [endoplasmic reticulum membrane] => 1-phosphatidyl-1D-myo-inositol (1-18:1, 2-16:1) [vacuolar membrane]. 1-phosphatidyl-1D-myo-inositol (1-18:1, 2-16:1) transport, ER membrane-vacuolar membrane, no gene assigned.
- 1-phosphatidyl-1D-myo-inositol (1-18:1, 2-16:1) [vacuolar membrane] => 1-phosphatidyl-1D-myo-inositol (1-18:1, 2-16:1) [endoplasmic reticulum membrane]. 1-phosphatidyl-1D-myo-inositol (1-18:1, 2-16:1) transport, ER membrane-vacuolar membrane (reversible), no gene assigned.
- 1-phosphatidyl-1D-myo-inositol (1-18:1, 2-16:1) [endoplasmic reticulum membrane] => 1-phosphatidyl-1D-myo-inositol (1-18:1, 2-16:1) [cell envelope]. 1-phosphatidyl-1D-myo-inositol (1-18:1, 2-16:1) transport, ER membrane-cell envelope, no gene assigned.
- 1-phosphatidyl-1D-myo-inositol (1-18:1, 2-16:1) [cell envelope] => 1-phosphatidyl-1D-myo-inositol (1-18:1, 2-16:1) [endoplasmic reticulum membrane]. 1-phosphatidyl-1D-myo-inositol (1-18:1, 2-16:1) transport, ER membrane-cell envelope (reversible), no gene assigned.
- 1-phosphatidyl-1D-myo-inositol (1-18:1, 2-16:1) [endoplasmic reticulum membrane] => 1-phosphatidyl-1D-myo-inositol (1-18:1, 2-16:1) [nucleus]. 1-phosphatidyl-1D-myo-inositol (1-18:1, 2-16:1) transport, ER membrane-nucleus, no gene assigned.
- 1-phosphatidyl-1D-myo-inositol (1-18:1, 2-16:1) [nucleus] => 1-phosphatidyl-1D-myo-inositol (1-18:1, 2-16:1) [endoplasmic reticulum membrane]. 1-phosphatidyl-1D-myo-inositol (1-18:1, 2-16:1) transport, ER membrane-nucleus (reversible), no gene assigned.
- 1-phosphatidyl-1D-myo-inositol (1-18:1, 2-16:1) [endoplasmic reticulum membrane] => 1-phosphatidyl-1D-myo-inositol (1-18:1, 2-16:1) [cytoplasm]. 1-phosphatidyl-1D-myo-inositol (1-18:1, 2-16:1) transport, cytoplasm-ER membrane (reversible), no gene assigned.
- 1-phosphatidyl-1D-myo-inositol (1-16:0, 2-18:1) [cytoplasm] => 1-phosphatidyl-1D-myo-inositol (1-16:0, 2-18:1) [endoplasmic reticulum membrane]. 1-phosphatidyl-1D-myo-inositol (1-16:0, 2-18:1) transport, cytoplasm-ER membrane, no gene assigned.
- 1-phosphatidyl-1D-myo-inositol (1-16:0, 2-18:1) [endoplasmic reticulum membrane] => 1-phosphatidyl-1D-myo-inositol (1-16:0, 2-18:1) [Golgi membrane]. 1-phosphatidyl-1D-myo-inositol (1-16:0, 2-18:1) transport, ER membrane-Golgi membrane, no gene assigned.
- 1-phosphatidyl-1D-myo-inositol (1-16:0, 2-18:1) [Golgi membrane] => 1-phosphatidyl-1D-myo-inositol (1-16:0, 2-18:1) [endoplasmic reticulum membrane]. 1-phosphatidyl-1D-myo-inositol (1-16:0, 2-18:1) transport, ER membrane-Golgi membrane (reversible), no gene assigned.
- 1-phosphatidyl-1D-myo-inositol (1-16:0, 2-18:1) [endoplasmic reticulum membrane] => 1-phosphatidyl-1D-myo-inositol (1-16:0, 2-18:1) [vacuolar membrane]. 1-phosphatidyl-1D-myo-inositol (1-16:0, 2-18:1) transport, ER membrane-vacuolar membrane, no gene assigned.
- 1-phosphatidyl-1D-myo-inositol (1-16:0, 2-18:1) [vacuolar membrane] => 1-phosphatidyl-1D-myo-inositol (1-16:0, 2-18:1) [endoplasmic reticulum membrane]. 1-phosphatidyl-1D-myo-inositol (1-16:0, 2-18:1) transport, ER membrane-vacuolar membrane (reversible), no gene assigned.
- 1-phosphatidyl-1D-myo-inositol (1-16:0, 2-18:1) [endoplasmic reticulum membrane] => 1-phosphatidyl-1D-myo-inositol (1-16:0, 2-18:1) [cell envelope]. 1-phosphatidyl-1D-myo-inositol (1-16:0, 2-18:1) transport, ER membrane-cell envelope, no gene assigned.
- 1-phosphatidyl-1D-myo-inositol (1-16:0, 2-18:1) [cell envelope] => 1-phosphatidyl-1D-myo-inositol (1-16:0, 2-18:1) [endoplasmic reticulum membrane]. 1-phosphatidyl-1D-myo-inositol (1-16:0, 2-18:1) transport, ER membrane-cell envelope (reversible), no gene assigned.
- 1-phosphatidyl-1D-myo-inositol (1-16:0, 2-18:1) [endoplasmic reticulum membrane] => 1-phosphatidyl-1D-myo-inositol (1-16:0, 2-18:1) [nucleus]. 1-phosphatidyl-1D-myo-inositol (1-16:0, 2-18:1) transport, ER membrane-nucleus, no gene assigned.
- 1-phosphatidyl-1D-myo-inositol (1-16:0, 2-18:1) [nucleus] => 1-phosphatidyl-1D-myo-inositol (1-16:0, 2-18:1) [endoplasmic reticulum membrane]. 1-phosphatidyl-1D-myo-inositol (1-16:0, 2-18:1) transport, ER membrane-nucleus (reversible), no gene assigned.
- 1-phosphatidyl-1D-myo-inositol (1-16:0, 2-18:1) [endoplasmic reticulum membrane] => 1-phosphatidyl-1D-myo-inositol (1-16:0, 2-18:1) [cytoplasm]. 1-phosphatidyl-1D-myo-inositol (1-16:0, 2-18:1) transport, cytoplasm-ER membrane (reversible), no gene assigned.
- 1-phosphatidyl-1D-myo-inositol (1-16:1, 2-18:1) [cytoplasm] => 1-phosphatidyl-1D-myo-inositol (1-16:1, 2-18:1) [endoplasmic reticulum membrane]. 1-phosphatidyl-1D-myo-inositol (1-16:1, 2-18:1) transport, cytoplasm-ER membrane, no gene assigned.
- 1-phosphatidyl-1D-myo-inositol (1-16:1, 2-18:1) [endoplasmic reticulum membrane] => 1-phosphatidyl-1D-myo-inositol (1-16:1, 2-18:1) [Golgi membrane]. 1-phosphatidyl-1D-myo-inositol (1-16:1, 2-18:1) transport, ER membrane-Golgi membrane, no gene assigned.
- 1-phosphatidyl-1D-myo-inositol (1-16:1, 2-18:1) [Golgi membrane] => 1-phosphatidyl-1D-myo-inositol (1-16:1, 2-18:1) [endoplasmic reticulum membrane]. 1-phosphatidyl-1D-myo-inositol (1-16:1, 2-18:1) transport, ER membrane-Golgi membrane (reversible), no gene assigned.
- 1-phosphatidyl-1D-myo-inositol (1-16:1, 2-18:1) [endoplasmic reticulum membrane] => 1-phosphatidyl-1D-myo-inositol (1-16:1, 2-18:1) [vacuolar membrane]. 1-phosphatidyl-1D-myo-inositol (1-16:1, 2-18:1) transport, ER membrane-vacuolar membrane, no gene assigned.
- 1-phosphatidyl-1D-myo-inositol (1-16:1, 2-18:1) [vacuolar membrane] => 1-phosphatidyl-1D-myo-inositol (1-16:1, 2-18:1) [endoplasmic reticulum membrane]. 1-phosphatidyl-1D-myo-inositol (1-16:1, 2-18:1) transport, ER membrane-vacuolar membrane (reversible), no gene assigned.
- 1-phosphatidyl-1D-myo-inositol (1-16:1, 2-18:1) [endoplasmic reticulum membrane] => 1-phosphatidyl-1D-myo-inositol (1-16:1, 2-18:1) [cell envelope]. 1-phosphatidyl-1D-myo-inositol (1-16:1, 2-18:1) transport, ER membrane-cell envelope, no gene assigned.
- 1-phosphatidyl-1D-myo-inositol (1-16:1, 2-18:1) [cell envelope] => 1-phosphatidyl-1D-myo-inositol (1-16:1, 2-18:1) [endoplasmic reticulum membrane]. 1-phosphatidyl-1D-myo-inositol (1-16:1, 2-18:1) transport, ER membrane-cell envelope (reversible), no gene assigned.
- 1-phosphatidyl-1D-myo-inositol (1-16:1, 2-18:1) [endoplasmic reticulum membrane] => 1-phosphatidyl-1D-myo-inositol (1-16:1, 2-18:1) [nucleus]. 1-phosphatidyl-1D-myo-inositol (1-16:1, 2-18:1) transport, ER membrane-nucleus, no gene assigned.
- 1-phosphatidyl-1D-myo-inositol (1-16:1, 2-18:1) [nucleus] => 1-phosphatidyl-1D-myo-inositol (1-16:1, 2-18:1) [endoplasmic reticulum membrane]. 1-phosphatidyl-1D-myo-inositol (1-16:1, 2-18:1) transport, ER membrane-nucleus (reversible), no gene assigned.
- 1-phosphatidyl-1D-myo-inositol (1-16:1, 2-18:1) [endoplasmic reticulum membrane] => 1-phosphatidyl-1D-myo-inositol (1-16:1, 2-18:1) [cytoplasm]. 1-phosphatidyl-1D-myo-inositol (1-16:1, 2-18:1) transport, cytoplasm-ER membrane (reversible), no gene assigned.
- 1-phosphatidyl-1D-myo-inositol (1-18:1, 2-18:1) [cytoplasm] => 1-phosphatidyl-1D-myo-inositol (1-18:1, 2-18:1) [endoplasmic reticulum membrane]. 1-phosphatidyl-1D-myo-inositol (1-18:1, 2-18:1) transport, cytoplasm-ER membrane, no gene assigned.
- 1-phosphatidyl-1D-myo-inositol (1-18:1, 2-18:1) [endoplasmic reticulum membrane] => 1-phosphatidyl-1D-myo-inositol (1-18:1, 2-18:1) [Golgi membrane]. 1-phosphatidyl-1D-myo-inositol (1-18:1, 2-18:1) transport, ER membrane-Golgi membrane, no gene assigned.
- 1-phosphatidyl-1D-myo-inositol (1-18:1, 2-18:1) [Golgi membrane] => 1-phosphatidyl-1D-myo-inositol (1-18:1, 2-18:1) [endoplasmic reticulum membrane]. 1-phosphatidyl-1D-myo-inositol (1-18:1, 2-18:1) transport, ER membrane-Golgi membrane (reversible), no gene assigned.
- 1-phosphatidyl-1D-myo-inositol (1-18:1, 2-18:1) [endoplasmic reticulum membrane] => 1-phosphatidyl-1D-myo-inositol (1-18:1, 2-18:1) [vacuolar membrane]. 1-phosphatidyl-1D-myo-inositol (1-18:1, 2-18:1) transport, ER membrane-vacuolar membrane, no gene assigned.
- 1-phosphatidyl-1D-myo-inositol (1-18:1, 2-18:1) [vacuolar membrane] => 1-phosphatidyl-1D-myo-inositol (1-18:1, 2-18:1) [endoplasmic reticulum membrane]. 1-phosphatidyl-1D-myo-inositol (1-18:1, 2-18:1) transport, ER membrane-vacuolar membrane (reversible), no gene assigned.
- 1-phosphatidyl-1D-myo-inositol (1-18:1, 2-18:1) [endoplasmic reticulum membrane] => 1-phosphatidyl-1D-myo-inositol (1-18:1, 2-18:1) [cell envelope]. 1-phosphatidyl-1D-myo-inositol (1-18:1, 2-18:1) transport, ER membrane-cell envelope, no gene assigned.
- 1-phosphatidyl-1D-myo-inositol (1-18:1, 2-18:1) [cell envelope] => 1-phosphatidyl-1D-myo-inositol (1-18:1, 2-18:1) [endoplasmic reticulum membrane]. 1-phosphatidyl-1D-myo-inositol (1-18:1, 2-18:1) transport, ER membrane-cell envelope (reversible), no gene assigned.
- 1-phosphatidyl-1D-myo-inositol (1-18:1, 2-18:1) [endoplasmic reticulum membrane] => 1-phosphatidyl-1D-myo-inositol (1-18:1, 2-18:1) [nucleus]. 1-phosphatidyl-1D-myo-inositol (1-18:1, 2-18:1) transport, ER membrane-nucleus, no gene assigned.
- 1-phosphatidyl-1D-myo-inositol (1-18:1, 2-18:1) [nucleus] => 1-phosphatidyl-1D-myo-inositol (1-18:1, 2-18:1) [endoplasmic reticulum membrane]. 1-phosphatidyl-1D-myo-inositol (1-18:1, 2-18:1) transport, ER membrane-nucleus (reversible), no gene assigned.
- 1-phosphatidyl-1D-myo-inositol (1-18:1, 2-18:1) [endoplasmic reticulum membrane] => 1-phosphatidyl-1D-myo-inositol (1-18:1, 2-18:1) [cytoplasm]. 1-phosphatidyl-1D-myo-inositol (1-18:1, 2-18:1) transport, cytoplasm-ER membrane (reversible), no gene assigned.
- sn-glycero-3-phosphocholine [endoplasmic reticulum membrane] => sn-glycero-3-phosphocholine [cytoplasm]. sn-glycero-3-phosphocholine transport, ER membrane-cytoplasm, no gene assigned.
- sn-glycero-3-phosphocholine [cytoplasm] => sn-glycero-3-phosphocholine [endoplasmic reticulum membrane]. sn-glycero-3-phosphocholine transport, ER membrane-cytoplasm (reversible), no gene assigned.
- 1-phosphatidyl-1D-myo-inositol 4,5-bisphosphate (1-16:0, 2-16:1) [cell envelope] => 1-phosphatidyl-1D-myo-inositol 4,5-bisphosphate (1-16:0, 2-16:1) [cytoplasm]. 1-phosphatidyl-1D-myo-inositol 4,5-bisphosphate (1-16:0, 2-16:1) transport, cell envelope-cytoplasm, no gene assigned.
- 1-phosphatidyl-1D-myo-inositol 4,5-bisphosphate (1-16:0, 2-16:1) [cytoplasm] => 1-phosphatidyl-1D-myo-inositol 4,5-bisphosphate (1-16:0, 2-16:1) [cell envelope]. 1-phosphatidyl-1D-myo-inositol 4,5-bisphosphate (1-16:0, 2-16:1) transport, cell envelope-cytoplasm (reversible), no gene assigned.
- 1-phosphatidyl-1D-myo-inositol 4,5-bisphosphate (1-16:0, 2-16:1) [cell envelope] => 1-phosphatidyl-1D-myo-inositol 4,5-bisphosphate (1-16:0, 2-16:1) [endoplasmic reticulum membrane]. 1-phosphatidyl-1D-myo-inositol 4,5-bisphosphate (1-16:0, 2-16:1) transport, cell envelope-ER membrane, no gene assigned.
- 1-phosphatidyl-1D-myo-inositol 4,5-bisphosphate (1-16:0, 2-16:1) [endoplasmic reticulum membrane] => 1-phosphatidyl-1D-myo-inositol 4,5-bisphosphate (1-16:0, 2-16:1) [cell envelope]. 1-phosphatidyl-1D-myo-inositol 4,5-bisphosphate (1-16:0, 2-16:1) transport, cell envelope-ER membrane (reversible), no gene assigned.
- 1-phosphatidyl-1D-myo-inositol 4,5-bisphosphate (1-16:0, 2-16:1) [cytoplasm] => 1-phosphatidyl-1D-myo-inositol 4,5-bisphosphate (1-16:0, 2-16:1) [nucleus]. 1-phosphatidyl-1D-myo-inositol 4,5-bisphosphate (1-16:0, 2-16:1) transport, nucleus-cytoplasm (reversible), no gene assigned.
- 1-phosphatidyl-1D-myo-inositol 4,5-bisphosphate (1-16:0, 2-16:1) [nucleus] => 1-phosphatidyl-1D-myo-inositol 4,5-bisphosphate (1-16:0, 2-16:1) [cytoplasm]. 1-phosphatidyl-1D-myo-inositol 4,5-bisphosphate (1-16:0, 2-16:1) transport, nucleus-cytoplasm, no gene assigned.
- 1-phosphatidyl-1D-myo-inositol 4,5-bisphosphate (1-16:1, 2-16:1) [cell envelope] => 1-phosphatidyl-1D-myo-inositol 4,5-bisphosphate (1-16:1, 2-16:1) [cytoplasm]. 1-phosphatidyl-1D-myo-inositol 4,5-bisphosphate (1-16:1, 2-16:1) transport, cell envelope-cytoplasm, no gene assigned.
- 1-phosphatidyl-1D-myo-inositol 4,5-bisphosphate (1-16:1, 2-16:1) [cytoplasm] => 1-phosphatidyl-1D-myo-inositol 4,5-bisphosphate (1-16:1, 2-16:1) [cell envelope]. 1-phosphatidyl-1D-myo-inositol 4,5-bisphosphate (1-16:1, 2-16:1) transport, cell envelope-cytoplasm (reversible), no gene assigned.
- 1-phosphatidyl-1D-myo-inositol 4,5-bisphosphate (1-16:1, 2-16:1) [cell envelope] => 1-phosphatidyl-1D-myo-inositol 4,5-bisphosphate (1-16:1, 2-16:1) [endoplasmic reticulum membrane]. 1-phosphatidyl-1D-myo-inositol 4,5-bisphosphate (1-16:1, 2-16:1) transport, cell envelope-ER membrane, no gene assigned.
- 1-phosphatidyl-1D-myo-inositol 4,5-bisphosphate (1-16:1, 2-16:1) [endoplasmic reticulum membrane] => 1-phosphatidyl-1D-myo-inositol 4,5-bisphosphate (1-16:1, 2-16:1) [cell envelope]. 1-phosphatidyl-1D-myo-inositol 4,5-bisphosphate (1-16:1, 2-16:1) transport, cell envelope-ER membrane (reversible), no gene assigned.
- 1-phosphatidyl-1D-myo-inositol 4,5-bisphosphate (1-16:1, 2-16:1) [cytoplasm] => 1-phosphatidyl-1D-myo-inositol 4,5-bisphosphate (1-16:1, 2-16:1) [nucleus]. 1-phosphatidyl-1D-myo-inositol 4,5-bisphosphate (1-16:1, 2-16:1) transport, nucleus-cytoplasm (reversible), no gene assigned.
- 1-phosphatidyl-1D-myo-inositol 4,5-bisphosphate (1-16:1, 2-16:1) [nucleus] => 1-phosphatidyl-1D-myo-inositol 4,5-bisphosphate (1-16:1, 2-16:1) [cytoplasm]. 1-phosphatidyl-1D-myo-inositol 4,5-bisphosphate (1-16:1, 2-16:1) transport, nucleus-cytoplasm, no gene assigned.
- 1-phosphatidyl-1D-myo-inositol 4,5-bisphosphate (1-18:0, 2-16:1) [cell envelope] => 1-phosphatidyl-1D-myo-inositol 4,5-bisphosphate (1-18:0, 2-16:1) [cytoplasm]. 1-phosphatidyl-1D-myo-inositol 4,5-bisphosphate (1-18:0, 2-16:1) transport, cell envelope-cytoplasm, no gene assigned.
- 1-phosphatidyl-1D-myo-inositol 4,5-bisphosphate (1-18:0, 2-16:1) [cytoplasm] => 1-phosphatidyl-1D-myo-inositol 4,5-bisphosphate (1-18:0, 2-16:1) [cell envelope]. 1-phosphatidyl-1D-myo-inositol 4,5-bisphosphate (1-18:0, 2-16:1) transport, cell envelope-cytoplasm (reversible), no gene assigned.
- 1-phosphatidyl-1D-myo-inositol 4,5-bisphosphate (1-18:0, 2-16:1) [cell envelope] => 1-phosphatidyl-1D-myo-inositol 4,5-bisphosphate (1-18:0, 2-16:1) [endoplasmic reticulum membrane]. 1-phosphatidyl-1D-myo-inositol 4,5-bisphosphate (1-18:0, 2-16:1) transport, cell envelope-ER membrane, no gene assigned.
- 1-phosphatidyl-1D-myo-inositol 4,5-bisphosphate (1-18:0, 2-16:1) [endoplasmic reticulum membrane] => 1-phosphatidyl-1D-myo-inositol 4,5-bisphosphate (1-18:0, 2-16:1) [cell envelope]. 1-phosphatidyl-1D-myo-inositol 4,5-bisphosphate (1-18:0, 2-16:1) transport, cell envelope-ER membrane (reversible), no gene assigned.
- 1-phosphatidyl-1D-myo-inositol 4,5-bisphosphate (1-18:0, 2-16:1) [cytoplasm] => 1-phosphatidyl-1D-myo-inositol 4,5-bisphosphate (1-18:0, 2-16:1) [nucleus]. 1-phosphatidyl-1D-myo-inositol 4,5-bisphosphate (1-18:0, 2-16:1) transport, nucleus-cytoplasm (reversible), no gene assigned.
- 1-phosphatidyl-1D-myo-inositol 4,5-bisphosphate (1-18:0, 2-16:1) [nucleus] => 1-phosphatidyl-1D-myo-inositol 4,5-bisphosphate (1-18:0, 2-16:1) [cytoplasm]. 1-phosphatidyl-1D-myo-inositol 4,5-bisphosphate (1-18:0, 2-16:1) transport, nucleus-cytoplasm, no gene assigned.
- 1-phosphatidyl-1D-myo-inositol 4,5-bisphosphate (1-18:1, 2-16:1) [cell envelope] => 1-phosphatidyl-1D-myo-inositol 4,5-bisphosphate (1-18:1, 2-16:1) [cytoplasm]. 1-phosphatidyl-1D-myo-inositol 4,5-bisphosphate (1-18:1, 2-16:1) transport, cell envelope-cytoplasm, no gene assigned.
- 1-phosphatidyl-1D-myo-inositol 4,5-bisphosphate (1-18:1, 2-16:1) [cytoplasm] => 1-phosphatidyl-1D-myo-inositol 4,5-bisphosphate (1-18:1, 2-16:1) [cell envelope]. 1-phosphatidyl-1D-myo-inositol 4,5-bisphosphate (1-18:1, 2-16:1) transport, cell envelope-cytoplasm (reversible), no gene assigned.
- 1-phosphatidyl-1D-myo-inositol 4,5-bisphosphate (1-18:1, 2-16:1) [cell envelope] => 1-phosphatidyl-1D-myo-inositol 4,5-bisphosphate (1-18:1, 2-16:1) [endoplasmic reticulum membrane]. 1-phosphatidyl-1D-myo-inositol 4,5-bisphosphate (1-18:1, 2-16:1) transport, cell envelope-ER membrane, no gene assigned.
- 1-phosphatidyl-1D-myo-inositol 4,5-bisphosphate (1-18:1, 2-16:1) [endoplasmic reticulum membrane] => 1-phosphatidyl-1D-myo-inositol 4,5-bisphosphate (1-18:1, 2-16:1) [cell envelope]. 1-phosphatidyl-1D-myo-inositol 4,5-bisphosphate (1-18:1, 2-16:1) transport, cell envelope-ER membrane (reversible), no gene assigned.
- 1-phosphatidyl-1D-myo-inositol 4,5-bisphosphate (1-18:1, 2-16:1) [cytoplasm] => 1-phosphatidyl-1D-myo-inositol 4,5-bisphosphate (1-18:1, 2-16:1) [nucleus]. 1-phosphatidyl-1D-myo-inositol 4,5-bisphosphate (1-18:1, 2-16:1) transport, nucleus-cytoplasm (reversible), no gene assigned.
- 1-phosphatidyl-1D-myo-inositol 4,5-bisphosphate (1-18:1, 2-16:1) [nucleus] => 1-phosphatidyl-1D-myo-inositol 4,5-bisphosphate (1-18:1, 2-16:1) [cytoplasm]. 1-phosphatidyl-1D-myo-inositol 4,5-bisphosphate (1-18:1, 2-16:1) transport, nucleus-cytoplasm, no gene assigned.
- 1-phosphatidyl-1D-myo-inositol 4,5-bisphosphate (1-16:0, 2-18:1) [cell envelope] => 1-phosphatidyl-1D-myo-inositol 4,5-bisphosphate (1-16:0, 2-18:1) [cytoplasm]. 1-phosphatidyl-1D-myo-inositol 4,5-bisphosphate (1-16:0, 2-18:1) transport, cell envelope-cytoplasm, no gene assigned.
- 1-phosphatidyl-1D-myo-inositol 4,5-bisphosphate (1-16:0, 2-18:1) [cytoplasm] => 1-phosphatidyl-1D-myo-inositol 4,5-bisphosphate (1-16:0, 2-18:1) [cell envelope]. 1-phosphatidyl-1D-myo-inositol 4,5-bisphosphate (1-16:0, 2-18:1) transport, cell envelope-cytoplasm (reversible), no gene assigned.
- 1-phosphatidyl-1D-myo-inositol 4,5-bisphosphate (1-16:0, 2-18:1) [cell envelope] => 1-phosphatidyl-1D-myo-inositol 4,5-bisphosphate (1-16:0, 2-18:1) [endoplasmic reticulum membrane]. 1-phosphatidyl-1D-myo-inositol 4,5-bisphosphate (1-16:0, 2-18:1) transport, cell envelope-ER membrane, no gene assigned.
- 1-phosphatidyl-1D-myo-inositol 4,5-bisphosphate (1-16:0, 2-18:1) [endoplasmic reticulum membrane] => 1-phosphatidyl-1D-myo-inositol 4,5-bisphosphate (1-16:0, 2-18:1) [cell envelope]. 1-phosphatidyl-1D-myo-inositol 4,5-bisphosphate (1-16:0, 2-18:1) transport, cell envelope-ER membrane (reversible), no gene assigned.
- 1-phosphatidyl-1D-myo-inositol 4,5-bisphosphate (1-16:0, 2-18:1) [cytoplasm] => 1-phosphatidyl-1D-myo-inositol 4,5-bisphosphate (1-16:0, 2-18:1) [nucleus]. 1-phosphatidyl-1D-myo-inositol 4,5-bisphosphate (1-16:0, 2-18:1) transport, nucleus-cytoplasm (reversible), no gene assigned.
- 1-phosphatidyl-1D-myo-inositol 4,5-bisphosphate (1-16:0, 2-18:1) [nucleus] => 1-phosphatidyl-1D-myo-inositol 4,5-bisphosphate (1-16:0, 2-18:1) [cytoplasm]. 1-phosphatidyl-1D-myo-inositol 4,5-bisphosphate (1-16:0, 2-18:1) transport, nucleus-cytoplasm, no gene assigned.
- 1-phosphatidyl-1D-myo-inositol 4,5-bisphosphate (1-16:1, 2-18:1) [cell envelope] => 1-phosphatidyl-1D-myo-inositol 4,5-bisphosphate (1-16:1, 2-18:1) [cytoplasm]. 1-phosphatidyl-1D-myo-inositol 4,5-bisphosphate (1-16:1, 2-18:1) transport, cell envelope-cytoplasm, no gene assigned.
- 1-phosphatidyl-1D-myo-inositol 4,5-bisphosphate (1-16:1, 2-18:1) [cytoplasm] => 1-phosphatidyl-1D-myo-inositol 4,5-bisphosphate (1-16:1, 2-18:1) [cell envelope]. 1-phosphatidyl-1D-myo-inositol 4,5-bisphosphate (1-16:1, 2-18:1) transport, cell envelope-cytoplasm (reversible), no gene assigned.
- 1-phosphatidyl-1D-myo-inositol 4,5-bisphosphate (1-16:1, 2-18:1) [cell envelope] => 1-phosphatidyl-1D-myo-inositol 4,5-bisphosphate (1-16:1, 2-18:1) [endoplasmic reticulum membrane]. 1-phosphatidyl-1D-myo-inositol 4,5-bisphosphate (1-16:1, 2-18:1) transport, cell envelope-ER membrane, no gene assigned.
- 1-phosphatidyl-1D-myo-inositol 4,5-bisphosphate (1-16:1, 2-18:1) [endoplasmic reticulum membrane] => 1-phosphatidyl-1D-myo-inositol 4,5-bisphosphate (1-16:1, 2-18:1) [cell envelope]. 1-phosphatidyl-1D-myo-inositol 4,5-bisphosphate (1-16:1, 2-18:1) transport, cell envelope-ER membrane (reversible), no gene assigned.
- 1-phosphatidyl-1D-myo-inositol 4,5-bisphosphate (1-16:1, 2-18:1) [cytoplasm] => 1-phosphatidyl-1D-myo-inositol 4,5-bisphosphate (1-16:1, 2-18:1) [nucleus]. 1-phosphatidyl-1D-myo-inositol 4,5-bisphosphate (1-16:1, 2-18:1) transport, nucleus-cytoplasm (reversible), no gene assigned.
- 1-phosphatidyl-1D-myo-inositol 4,5-bisphosphate (1-16:1, 2-18:1) [nucleus] => 1-phosphatidyl-1D-myo-inositol 4,5-bisphosphate (1-16:1, 2-18:1) [cytoplasm]. 1-phosphatidyl-1D-myo-inositol 4,5-bisphosphate (1-16:1, 2-18:1) transport, nucleus-cytoplasm, no gene assigned.
- 1-phosphatidyl-1D-myo-inositol 4,5-bisphosphate (1-18:0, 2-18:1) [cell envelope] => 1-phosphatidyl-1D-myo-inositol 4,5-bisphosphate (1-18:0, 2-18:1) [cytoplasm]. 1-phosphatidyl-1D-myo-inositol 4,5-bisphosphate (1-18:0, 2-18:1) transport, cell envelope-cytoplasm, no gene assigned.
- 1-phosphatidyl-1D-myo-inositol 4,5-bisphosphate (1-18:0, 2-18:1) [cytoplasm] => 1-phosphatidyl-1D-myo-inositol 4,5-bisphosphate (1-18:0, 2-18:1) [cell envelope]. 1-phosphatidyl-1D-myo-inositol 4,5-bisphosphate (1-18:0, 2-18:1) transport, cell envelope-cytoplasm (reversible), no gene assigned.
- 1-phosphatidyl-1D-myo-inositol 4,5-bisphosphate (1-18:0, 2-18:1) [cell envelope] => 1-phosphatidyl-1D-myo-inositol 4,5-bisphosphate (1-18:0, 2-18:1) [endoplasmic reticulum membrane]. 1-phosphatidyl-1D-myo-inositol 4,5-bisphosphate (1-18:0, 2-18:1) transport, cell envelope-ER membrane, no gene assigned.
- 1-phosphatidyl-1D-myo-inositol 4,5-bisphosphate (1-18:0, 2-18:1) [endoplasmic reticulum membrane] => 1-phosphatidyl-1D-myo-inositol 4,5-bisphosphate (1-18:0, 2-18:1) [cell envelope]. 1-phosphatidyl-1D-myo-inositol 4,5-bisphosphate (1-18:0, 2-18:1) transport, cell envelope-ER membrane (reversible), no gene assigned.
- 1-phosphatidyl-1D-myo-inositol 4,5-bisphosphate (1-18:0, 2-18:1) [cytoplasm] => 1-phosphatidyl-1D-myo-inositol 4,5-bisphosphate (1-18:0, 2-18:1) [nucleus]. 1-phosphatidyl-1D-myo-inositol 4,5-bisphosphate (1-18:0, 2-18:1) transport, nucleus-cytoplasm (reversible), no gene assigned.
- 1-phosphatidyl-1D-myo-inositol 4,5-bisphosphate (1-18:0, 2-18:1) [nucleus] => 1-phosphatidyl-1D-myo-inositol 4,5-bisphosphate (1-18:0, 2-18:1) [cytoplasm]. 1-phosphatidyl-1D-myo-inositol 4,5-bisphosphate (1-18:0, 2-18:1) transport, nucleus-cytoplasm, no gene assigned.
- 1-phosphatidyl-1D-myo-inositol 4,5-bisphosphate (1-18:1, 2-18:1) [cell envelope] => 1-phosphatidyl-1D-myo-inositol 4,5-bisphosphate (1-18:1, 2-18:1) [cytoplasm]. 1-phosphatidyl-1D-myo-inositol 4,5-bisphosphate (1-18:1, 2-18:1) transport, cell envelope-cytoplasm, no gene assigned.
- 1-phosphatidyl-1D-myo-inositol 4,5-bisphosphate (1-18:1, 2-18:1) [cytoplasm] => 1-phosphatidyl-1D-myo-inositol 4,5-bisphosphate (1-18:1, 2-18:1) [cell envelope]. 1-phosphatidyl-1D-myo-inositol 4,5-bisphosphate (1-18:1, 2-18:1) transport, cell envelope-cytoplasm (reversible), no gene assigned.
- 1-phosphatidyl-1D-myo-inositol 4,5-bisphosphate (1-18:1, 2-18:1) [cell envelope] => 1-phosphatidyl-1D-myo-inositol 4,5-bisphosphate (1-18:1, 2-18:1) [endoplasmic reticulum membrane]. 1-phosphatidyl-1D-myo-inositol 4,5-bisphosphate (1-18:1, 2-18:1) transport, cell envelope-ER membrane, no gene assigned.
- 1-phosphatidyl-1D-myo-inositol 4,5-bisphosphate (1-18:1, 2-18:1) [endoplasmic reticulum membrane] => 1-phosphatidyl-1D-myo-inositol 4,5-bisphosphate (1-18:1, 2-18:1) [cell envelope]. 1-phosphatidyl-1D-myo-inositol 4,5-bisphosphate (1-18:1, 2-18:1) transport, cell envelope-ER membrane (reversible), no gene assigned.
- 1-phosphatidyl-1D-myo-inositol 4,5-bisphosphate (1-18:1, 2-18:1) [cytoplasm] => 1-phosphatidyl-1D-myo-inositol 4,5-bisphosphate (1-18:1, 2-18:1) [nucleus]. 1-phosphatidyl-1D-myo-inositol 4,5-bisphosphate (1-18:1, 2-18:1) transport, nucleus-cytoplasm (reversible), no gene assigned.
- 1-phosphatidyl-1D-myo-inositol 4,5-bisphosphate (1-18:1, 2-18:1) [nucleus] => 1-phosphatidyl-1D-myo-inositol 4,5-bisphosphate (1-18:1, 2-18:1) [cytoplasm]. 1-phosphatidyl-1D-myo-inositol 4,5-bisphosphate (1-18:1, 2-18:1) transport, nucleus-cytoplasm, no gene assigned.
- 1-phosphatidyl-1D-myo-inositol 4-phosphate (1-16:0, 2-16:1) [cell envelope] => 1-phosphatidyl-1D-myo-inositol 4-phosphate (1-16:0, 2-16:1) [cytoplasm]. 1-phosphatidyl-1D-myo-inositol 4-phosphate (1-16:0, 2-16:1) transport, cell envelope-cytoplasm, no gene assigned.
- 1-phosphatidyl-1D-myo-inositol 4-phosphate (1-16:0, 2-16:1) [cytoplasm] => 1-phosphatidyl-1D-myo-inositol 4-phosphate (1-16:0, 2-16:1) [cell envelope]. 1-phosphatidyl-1D-myo-inositol 4-phosphate (1-16:0, 2-16:1) transport, cell envelope-cytoplasm (reversible), no gene assigned.
- 1-phosphatidyl-1D-myo-inositol 4-phosphate (1-16:0, 2-16:1) [cell envelope] => 1-phosphatidyl-1D-myo-inositol 4-phosphate (1-16:0, 2-16:1) [endoplasmic reticulum membrane]. 1-phosphatidyl-1D-myo-inositol 4-phosphate (1-16:0, 2-16:1) transport, cell envelope-ER membrane, no gene assigned.
- 1-phosphatidyl-1D-myo-inositol 4-phosphate (1-16:0, 2-16:1) [endoplasmic reticulum membrane] => 1-phosphatidyl-1D-myo-inositol 4-phosphate (1-16:0, 2-16:1) [cell envelope]. 1-phosphatidyl-1D-myo-inositol 4-phosphate (1-16:0, 2-16:1) transport, cell envelope-ER membrane (reversible), no gene assigned.
- 1-phosphatidyl-1D-myo-inositol 4-phosphate (1-16:1, 2-16:1) [cell envelope] => 1-phosphatidyl-1D-myo-inositol 4-phosphate (1-16:1, 2-16:1) [cytoplasm]. 1-phosphatidyl-1D-myo-inositol 4-phosphate (1-16:1, 2-16:1) transport, cell envelope-cytoplasm, no gene assigned.
- 1-phosphatidyl-1D-myo-inositol 4-phosphate (1-16:1, 2-16:1) [cytoplasm] => 1-phosphatidyl-1D-myo-inositol 4-phosphate (1-16:1, 2-16:1) [cell envelope]. 1-phosphatidyl-1D-myo-inositol 4-phosphate (1-16:1, 2-16:1) transport, cell envelope-cytoplasm (reversible), no gene assigned.